Triacylglycerol biosynthesis in Saccharothrix texasensis

Class: Glycerolipid metabolism. Proteins placed by automatic annotation (unreviewed entries).

Member: diacylglycerol O-acyltransferase (EC 2.3.1.20). Genes: EDD40_0254 (A0A3N1GXI1), EDD40_2090 (A0A3N1H3G0), EDD40_5600 (A0A3N1HCF2)
  an acyl-CoA + a 1,2-diacyl-sn-glycerol = a triacyl-sn-glycerol + CoA [RHEA:10868]
